Organism: Secale cereale

Inferred computationally, by protein orthology, from the curated rice pathway; names of forms and residue numbers follow that pathway's proteins.

Steps in order:

Step 1: Adenosylmethionine decarboxylase
AdoMet => CO2 + dc-AdoMet
Location: cytosol
Catalyst: adenosylmethionine decarboxylase, adenosylmethionine decarboxylase activity (EC 4.1.1.50)
Where:
  AdoMet = S-adenosyl-L-methionine zwitterion
  dc-AdoMet = S-adenosylmethioninaminium
  adenosylmethionine decarboxylase = any of SECCE6Rv1G0397580, SECCE2Rv1G0109800
Next: step 2
Leads on, in another pathway, to: Spermidine synthase

Step 2: Spermine synthase
dc-AdoMet + SPM => 5'-methylthioadenosine + SPN
Location: cytosol
Catalyst: spermidine synthase, spermine synthase activity (EC 2.5.1.22)
Where:
  SPM = spermidine(3+)
  5'-methylthioadenosine = 5'-S-methyl-5'-thioadenosine
  SPN = spermine(4+)
  spermidine synthase = any of SECCE7Rv1G0494940, Homologues of spermidine synthase (LOC_OS07G22600.1)
  Homologues of spermidine synthase (LOC_OS07G22600.1) = any of SECCE2Rv1G0090670, SECCE7Rv1G0483230

Genes (5): SECCE2Rv1G0090670, SECCE2Rv1G0109800, SECCE6Rv1G0397580, SECCE7Rv1G0483230, SECCE7Rv1G0494940

Name of the pathway: Spermine biosynthesis
Plant Reactome R-SCR-1119317; GO: spermine biosynthetic process (GO:0006597)

Parent pathway: Amine and polyamine biosynthesis